Organism: Janthinobacterium agaricidamnosum NBRC 102515 = DSM 9628. Proteins placed by automatic annotation (unreviewed entries).

Other members. Genes: GJA_1948 (W0V187)

Pathway: protein glycosylation (protein modification) in Janthinobacterium agaricidamnosum NBRC 102515 = DSM 9628.
